Lipoprotein biosynthesis (diacylglyceryl transfer) in Staphylococcus argenteus

Class: Protein modification. Proteins placed by automatic annotation (unreviewed entries).

Member: phosphatidylglycerol--prolipoprotein diacylglyceryl transferase (EC 2.5.1.145). Genes: lgt (BN1326_50267, A0A7U7PXQ2)
  L-cysteinyl-[prolipoprotein] + a 1,2-diacyl-sn-glycero-3-phospho-(1'-sn-glycerol) = an S-1,2-diacyl-sn-glyceryl-L-cysteinyl-[prolipoprotein] + sn-glycerol 1-phosphate + H(+) [RHEA:56712]
